Propanoate metabolism - Fimbriimonas sp. LA-C6
KEGG pathway fim00640
Organism: Fimbriimonas sp. LA-C6 (Prokaryotes > Bacteria > Armatimonadota > Fimbriimonadales)
Derived from the reference map by orthology, which does not show that the pathway is active here.
Only part of this genome's gene assignments is listed here.
Class: Metabolism > Carbohydrate metabolism

Reactions:
  Propanoyl-CoA <=> Propionyladenylate. Propionyladenylate + CoA <=> AMP + Propanoyl-CoA (R00926, EC 6.2.1.1). Catalysed by acetyl-CoA synthetase: acs (DWLAC6_13020).
  Propionyladenylate <=> Propanoate. ATP + Propanoate <=> Diphosphate + Propionyladenylate (R01354, EC 6.2.1.1). Catalysed by acetyl-CoA synthetase: acs.
